Respiration in Pseudomonas alcaliphila 34
Subsystem of AGORA2 Pseudomonas alcaliphila 34, a genome-scale metabolic model of Pseudomonas alcaliphila 34, version 2.01. It holds 23 reactions and 23 genes.
Reactions are grouped by the subsystem they have in other AGORA2 strains.

1. ATP synthase (four protons for one ATP), periplasmatic
   ADP [cytoplasm] + 4 H+ [periplasm] + phosphate [cytoplasm] → ATP [cytoplasm] + H2O [cytoplasm] + 3 H+ [cytoplasm]

2. cytochrome-c oxidase (2 protons), EC 1.9.3.1
   2 Ferrocytochrome C + 2 H+ + 0.5 O2 → 2 Ferricytochrome c + H2O  (cytoplasm)
   Genes: g.25866.CDS.1687 or g.25866.CDS.2749 or g.25866.CDS.2650 or g.25866.CDS.2272 or g.25866.CDS.1045 or g.25866.CDS.2741 or g.25866.CDS.2730 or g.25866.CDS.2176 or g.25866.CDS.2937 or g.25866.CDS.2583 or g.25866.CDS.2385 or g.25866.CDS.2889 or g.25866.CDS.1369
   MetaNetX MNXR68605

3. cytochrome-c oxidase (H+/e- = 2), periplasmatic
   2 Ferrocytochrome C [cytoplasm] + 6 H+ [cytoplasm] + 0.5 O2 [cytoplasm] → 2 Ferricytochrome c [cytoplasm] + H2O [cytoplasm] + 4 H+ [periplasm]

4. cytochrome oxidase bd (ubiquinol-8: 2 protons), periplasmatic
   2 H+ [cytoplasm] + 0.5 O2 [cytoplasm] + Ubiquinol-8 [cytoplasm] → H2O [cytoplasm] + 2 H+ [periplasm] + Ubiquinone-8 [cytoplasm]

5. FMNH2-dependent monooxygenase, EC 1.14.14.5
   Reduced FMN + Isethionic acid + O2 → FMN + glycolaldehyde + H2O + H+ + Sulfite  (cytoplasm)
   Genes: g.25866.CDS.1492
   MetaNetX MNXR82815

6. FMNH2-dependent monooxygenase (methanesulfonate), EC 1.14.14.34, 1.14.14.5, 1.14.14.
   Reduced FMN + methanesulfonate + O2 → formaldehyde + FMN + H2O + H+ + Sulfite  (cytoplasm)
   Genes: g.25866.CDS.1492
   MetaNetX MNXR82816

7. FMNH2-dependent monooxygenase (ethanesulfonate)
   ethanesulfonate + Reduced FMN + O2 → Acetaldehyde + FMN + H2O + H+ + Sulfite  (cytoplasm)
   Genes: g.25866.CDS.1492
   MetaNetX MNXR82817

8. FMNH2-dependent monooxygenase (butanesulfonate), EC 1.14.14.5
   butanesulfonate + Reduced FMN + O2 → Butanal + FMN + H2O + H+ + Sulfite  (cytoplasm)
   Genes: g.25866.CDS.1492
   MetaNetX MNXR82818

9. FMN-dependent monooxygenase (hexanesulfonate)
   Reduced FMN + hexanesulfonate + O2 → FMN + H2O + H+ + hexanal + Sulfite  (cytoplasm)
   Genes: g.25866.CDS.1492
   MetaNetX MNXR94327

10. FMNH2-dependent monooxygenase (sulfoacetate)
   Reduced FMN + O2 + sulfoacetate → FMN + glyoxylate + H2O + H+ + Sulfite  (cytoplasm)
   Genes: g.25866.CDS.1492
   MetaNetX MNXR82820

11. Fe2 NAD oxidoreductase
   2 Fe2+ + H+ + NAD+ ⇌ 2 Fe3+ + NADH  (cytoplasm)
   Genes: g.25866.CDS.3531
   MetaNetX MNXR7459

12. flavin reductase (NAD), EC 1.5.1.36, 1.5.1.41
   H+ + NADH + Riboflavin → NAD+ + Reduced riboflavin  (cytoplasm)
   Genes: g.25866.CDS.2893
   MetaNetX MNXR82867

13. ferredoxin oxidoreductase, EC 1.18.1.2
   Reduced ferredoxin + NADP+ ⇌ Oxidized ferredoxin + H+ + NADPH  (cytoplasm)
   Genes: g.25866.CDS.3808 or g.25866.CDS.4759
   MetaNetX MNXR2293

14. NADH dehydrogenase (ubiquinone-8 ), EC 1.6.5.3
   H+ + NADH + Ubiquinone-8 → NAD+ + Ubiquinol-8  (cytoplasm)
   Genes: g.25866.CDS.3383 or g.25866.CDS.2186 or g.25866.CDS.4843
   MetaNetX MNXR83430

15. NADH dehydrogenase (ubiquinone-8 & 3.5 protons), periplasmatic
   4.5 H+ [cytoplasm] + NADH [cytoplasm] + Ubiquinone-8 [cytoplasm] → 3.5 H+ [periplasm] + NAD+ [cytoplasm] + Ubiquinol-8 [cytoplasm]

16. NADH dehydrogenase (demethylmenaquinone-8 & 0 protons), EC 1.6.5.3
   2-Demethylmenaquinone 8 + H+ + NADH → 2-Demethylmenaquinol 8 + NAD+  (cytoplasm)
   Genes: g.25866.CDS.2186 or g.25866.CDS.3383 or g.25866.CDS.4843
   MetaNetX MNXR26765

17. Respiratory nitrate reductase, periplasmic (Ubiquinol), periplasmatic
   Nitrate [periplasm] + Ubiquinol-8 [cytoplasm] → H2O [periplasm] + Nitrite [periplasm] + Ubiquinone-8 [cytoplasm]

18. nitrite Reductase (NADH), EC 1.7.1.15
   5 H+ + 3 NADH + Nitrite → 2 H2O + 3 NAD+ + Ammonium  (cytoplasm)
   Genes: 1248438.3.2226_52.peg or 1248438.3.2227_49.peg
   MetaNetX MNXR83471

19. Nitrite reductase (NADP), EC 1.7.1.4
   5 H+ + 3 NADPH + Nitrite → 2 H2O + 3 NADP+ + Ammonium  (cytoplasm)
   Genes: 1248438.3.2226_52.peg or 1248438.3.2227_49.peg
   MetaNetX MNXR83472

20. Cytochrome oxidase, proton pump (Menaquinol), periplasmatic
   4 H+ [cytoplasm] + Menaquinol 8 [cytoplasm] + 0.5 O2 [cytoplasm] → H2O [cytoplasm] + 4 H+ [periplasm] + Menaquinone 8 [cytoplasm]

21. NADH dehydrogenase (menaquinone-8 & 0 protons), EC 1.6.5.3
   H+ + Menaquinone 8 + NADH → Menaquinol 8 + NAD+  (cytoplasm)
   Genes: g.25866.CDS.2186 or g.25866.CDS.3383 or g.25866.CDS.4843
   MetaNetX MNXR83428

22. cytochrome oxidase bd (menaquinol-8: 2 protons), periplasmatic
   2 H+ [cytoplasm] + Menaquinol 8 [cytoplasm] + 0.5 O2 [cytoplasm] → H2O [cytoplasm] + 2 H+ [periplasm] + Menaquinone 8 [cytoplasm]

23. Respiratory nitrate reductase, periplasmic (Menaquinol), periplasmatic
   Menaquinol 8 [cytoplasm] + Nitrate [periplasm] → H2O [periplasm] + Menaquinone 8 [cytoplasm] + Nitrite [periplasm]